Pentose phosphate pathway in Chytriomyces confervae

Class: Carbohydrate degradation. Proteins placed by automatic annotation (unreviewed entries).

Sub-pathway: D-ribose 5-phosphate from D-ribulose 5-phosphate (non-oxidative stage)
Step 1 of 1: ribose-5-phosphate isomerase (EC 5.3.1.6). Genes: RKI1 (CcCBS67573_g03784, A0A507FH42)
  aldehydo-D-ribose 5-phosphate = D-ribulose 5-phosphate [RHEA:14657]

Sub-pathway: D-glyceraldehyde 3-phosphate and beta-D-fructose 6-phosphate from D-ribose 5-phosphate and D-xylulose 5-phosphate (non-oxidative stage)
Step 2 of 3: transaldolase (EC 2.2.1.2). Genes: CcCBS67573_g05141 (A0A507FBD8)
  D-sedoheptulose 7-phosphate + D-glyceraldehyde 3-phosphate = D-erythrose 4-phosphate + beta-D-fructose 6-phosphate [RHEA:17053]

Sub-pathway: D-ribulose 5-phosphate from D-glucose 6-phosphate (oxidative stage)
Step 2 of 3: 6-phosphogluconolactonase (EC 3.1.1.31). Genes: CcCBS67573_g00019 (A0A507FQX2)
  6-phospho-D-glucono-1,5-lactone + H2O = 6-phospho-D-gluconate + H(+) [RHEA:12556]
Step 3 of 3: phosphogluconate dehydrogenase (NADP(+)-dependent, decarboxylating) (EC 1.1.1.44). Genes: CcCBS67573_g05540 (A0A507FAL0)
  6-phospho-D-gluconate + NADP(+) = D-ribulose 5-phosphate + CO2 + NADPH [RHEA:10116]

Sub-pathway: D-xylulose 5-phosphate from D-ribulose 5-phosphate (non-oxidative stage)
Step 1 of 1: ribulose-phosphate 3-epimerase (EC 5.1.3.1). Genes: RPE1 (CcCBS67573_g04261, A0A507FDP0)
  D-ribulose 5-phosphate = D-xylulose 5-phosphate [RHEA:13677]
